Pathway: Integrated stress response (ISR) signaling pathway - Pseudomonas hamedanensis
KEGG pathway phv04156
Organism: Pseudomonas hamedanensis (Prokaryotes > Bacteria > other Gammaproteobacteria > Pseudomonas)
Projected from a reference pathway through KEGG orthologs, so not all of it need apply to this organism.
Only part of this genome's gene assignments is listed here.
Class: Cellular Processes > Cell growth and death

Genes:
- dnaK (HU739_013785): molecular chaperone DnaK [K04043]
- groL (HU739_023165): chaperonin GroEL [K04077; EC 5.6.1.7]
- htpG (HU739_009480): molecular chaperone HtpG [K04079]
- HU739_019035: gamma-glutamylcyclotransferase [K07232; EC 4.3.2.7]
